Pathway: Cysteine and methionine metabolism - Hermetia illucens (black soldier fly)
KEGG pathway his00270
Organism: Hermetia illucens (black soldier fly) (Eukaryotes > Animals > Insects > Diptera)
Projected from a reference pathway through KEGG orthologs, so not all of it need apply to this organism.
Class: Metabolism > Amino acid metabolism

Methionine salvage pathway (module M00034, complete in this genome)
1. L-Methionine => S-Adenosyl-L-methionine. Orthophosphate + Diphosphate + S-Adenosyl-L-methionine <=> ATP + L-Methionine + H2O (R00177, EC 2.5.1.6). Catalysed by S-adenosylmethionine synthetase: Sam-S (119653134).
2. S-Adenosyl-L-methionine => S-Adenosylmethioninamine. S-Adenosyl-L-methionine + H+ <=> S-Adenosylmethioninamine + CO2 (R00178, EC 4.1.1.50). Catalysed by S-adenosylmethionine decarboxylase: SamDC (119646411).
3. S-Adenosylmethioninamine => 5'-Methylthioadenosine. S-Adenosylmethioninamine + Putrescine <=> 5'-Methylthioadenosine + Spermidine (R01920, EC 2.5.1.16). Catalysed by spermidine synthase: 119660559, 119660560.
4. 5'-Methylthioadenosine => 5-Methylthio-D-ribose. Reaction R01401. No gene is listed for this step.
5. 5-Methylthio-D-ribose => S-Methyl-5-thio-D-ribose 1-phosphate. Reaction R04143. No gene is listed for this step.
Alternative to steps 4-5: 5'-Methylthioadenosine => S-Methyl-5-thio-D-ribose 1-phosphate. 5'-Methylthioadenosine + Orthophosphate <=> Adenine + S-Methyl-5-thio-D-ribose 1-phosphate (R01402, EC 2.4.2.28). Catalysed by 5'-methylthioadenosine phosphorylase: 119646476.
6. S-Methyl-5-thio-D-ribose 1-phosphate <=> S-Methyl-5-thio-D-ribulose 1-phosphate (R04420, EC 5.3.1.23). Catalysed by methylthioribose-1-phosphate isomerase: 119651858.
7. S-Methyl-5-thio-D-ribulose 1-phosphate => 2,3-Diketo-5-methylthiopentyl-1-phosphate. S-Methyl-5-thio-D-ribulose 1-phosphate <=> 2,3-Diketo-5-methylthiopentyl-1-phosphate + H2O (R07392, EC 4.2.1.109). Catalysed by methylthioribulose-1-phosphate dehydratase: 119656662.
8. 2,3-Diketo-5-methylthiopentyl-1-phosphate => 2-Hydroxy-3-keto-5-methylthiopentenyl-1-phosphate. Reaction R07393. No gene is listed for this step.
9. 2-Hydroxy-3-keto-5-methylthiopentenyl-1-phosphate => 1,2-Dihydroxy-5-(methylthio)pent-1-en-3-one. Reaction R07394. No gene is listed for this step.
Alternative to steps 8-9: 2,3-Diketo-5-methylthiopentyl-1-phosphate => 1,2-Dihydroxy-5-(methylthio)pent-1-en-3-one. 2,3-Diketo-5-methylthiopentyl-1-phosphate + H2O <=> 1,2-Dihydroxy-5-(methylthio)pent-1-en-3-one + Orthophosphate (R07395, EC 3.1.3.77). Catalysed by enolase-phosphatase E1: Enoph (119646671).
10. 1,2-Dihydroxy-5-(methylthio)pent-1-en-3-one => 4-Methylthio-2-oxobutanoic acid. 1,2-Dihydroxy-5-(methylthio)pent-1-en-3-one + Oxygen <=> 4-Methylthio-2-oxobutanoic acid + Formate (R07364, EC 1.13.11.54). Catalysed by 1,2-dihydroxy-3-keto-5-methylthiopentene dioxygenase: Adi1 (119649321).
11. 4-Methylthio-2-oxobutanoic acid => L-Methionine. 4-Methylthio-2-oxobutanoic acid + L-Glutamate <=> L-Methionine + 2-Oxoglutarate (R07396, EC 2.6.1.5). Catalysed by tyrosine aminotransferase: Tat (119657856).

Methionine degradation (module M00035, complete in this genome)
1. L-Methionine => S-Adenosyl-L-methionine. Reaction R00177 (Sam-S), as in step 1 of module M00034.
2. S-Adenosyl-L-methionine => S-Adenosyl-L-homocysteine. Reaction R04858. No gene is listed for this step.
3. S-Adenosyl-L-homocysteine => L-Homocysteine. S-Adenosyl-L-homocysteine + H2O <=> Adenosine + L-Homocysteine (R00192, EC 3.13.2.1). Catalysed by adenosylhomocysteinase: Ahcy (119658516), 119660791.
4. L-Serine + L-Homocysteine => L-Cystathionine. L-Serine + L-Homocysteine <=> L-Cystathionine + H2O (R01290, EC 4.2.1.22). Catalysed by cystathionine beta-synthase: 119656726, 119656727.

Further reactions
L-Cystathionine => L-Homocysteine. L-Cystathionine + H2O <=> L-Homocysteine + Ammonia + Pyruvate (R01286, EC 4.4.1.13). Catalysed by kynurenine---oxoglutarate transaminase / cysteine-S-conjugate beta-lyase / glutamine---phenylpyruvate transaminase: Kyat (119659211).
L-Cystathionine <=> L-Cysteine. L-Cystathionine + H2O <=> L-Cysteine + Ammonia + 2-Oxobutanoate (R01001, EC 4.4.1.1). Catalysed by cystathionine gamma-lyase: 119657243, 119657535, 119657536, 119658143, 119658393.
S-Adenosyl-L-methionine => S-Adenosyl-L-homocysteine. S-Adenosyl-L-methionine + Glycine <=> S-Adenosyl-L-homocysteine + Sarcosine (R00367, EC 2.1.1.20). Catalysed by glycine N-methyltransferase: 119659359, 119660372, 119660404, 119660432.
S-Adenosylmethioninamine => 5'-Methylthioadenosine. S-Adenosylmethioninamine + Spermidine <=> 5'-Methylthioadenosine + Spermine (R02869, EC 2.5.1.22). Catalysed by spermine synthase: Sms (119648940).
1,2-Dihydroxy-5-(methylthio)pent-1-en-3-one => 3-(Methylthio)propanoate. 1,2-Dihydroxy-5-(methylthio)pent-1-en-3-one + Oxygen <=> 3-(Methylthio)propanoate + Formate + CO (R07363, EC 1.13.11.53). Catalysed by 1,2-dihydroxy-3-keto-5-methylthiopentene dioxygenase: Adi1.
L-Homocysteine => L-Methionine. S-Methyl-L-methionine + L-Homocysteine <=> 2 L-Methionine (R11063, EC 2.1.1.10). Catalysed by homocysteine S-methyltransferase: 119646369, 119659822, 119661263, 119661539, 119661540.
2-Oxobutanoate <=> (S)-2-Aminobutanoate. (S)-2-Aminobutanoate + 2-Oxoglutarate <=> 2-Oxobutanoate + L-Glutamate (R10991, EC 2.6.1.42). Catalysed by branched-chain amino acid aminotransferase: Bcat (119657083).
(S)-2-Aminobutanoate => gamma-L-Glutamyl-L-2-aminobutyrate. ATP + L-Glutamate + (S)-2-Aminobutanoate <=> ADP + Orthophosphate + gamma-L-Glutamyl-L-2-aminobutyrate (R10993, EC 6.3.2.2). Catalysed by glutamate---cysteine ligase catalytic subunit: Gclc (119659220); glutamate---cysteine ligase regulatory subunit: Gclm (119655469).
gamma-L-Glutamyl-L-2-aminobutyrate => Ophthalmate. ATP + gamma-L-Glutamyl-L-2-aminobutyrate + Glycine <=> ADP + Orthophosphate + Ophthalmate (R10994, EC 6.3.2.3). Catalysed by glutathione synthase: 119657481.
2-Oxobutanoate <=> (S)-2-Aminobutanoate. L-Alanine + 2-Oxobutanoate <=> Pyruvate + (S)-2-Aminobutanoate (R10992, EC 2.6.1.44). Catalysed by alanine-glyoxylate transaminase / (R)-3-amino-2-methylpropionate-pyruvate transaminase: 119647621.
L-Cysteine <=> Pyruvate. L-Cysteine + H2O <=> Hydrogen sulfide + Pyruvate + Ammonia (R00782, EC 4.4.1.1, 4.4.1.13). Catalysed by kynurenine---oxoglutarate transaminase / cysteine-S-conjugate beta-lyase / glutamine---phenylpyruvate transaminase: Kyat; cystathionine gamma-lyase: 119657243, 119657535, 119657536, 119658143, 119658393.
L-Cysteine => 3-Sulfino-L-alanine. L-Cysteine + Oxygen <=> 3-Sulfino-L-alanine (R00893, EC 1.13.11.20). Catalysed by cysteine dioxygenase: 119646585.
3-Sulfino-L-alanine => 3-Sulfinylpyruvate. 3-Sulfino-L-alanine + 2-Oxoglutarate <=> 3-Sulfinylpyruvate + L-Glutamate (R02619, EC 2.6.1.1). Catalysed by aspartate aminotransferase, cytoplasmic: Got1 (119650287); aspartate aminotransferase, mitochondrial: Got2 (119653618).
Mercaptopyruvate => 3-Mercaptolactate. 3-Mercaptolactate + NAD+ <=> Mercaptopyruvate + NADH + H+ (R03104, EC 1.1.1.27). Catalysed by L-lactate dehydrogenase: 119648894, 119649204.
Mercaptopyruvate => Pyruvate. Mercaptopyruvate + Thioredoxin <=> Hydrogen sulfide + Pyruvate + Thioredoxin disulfide (R03105, EC 2.8.1.2). Catalysed by thiosulfate/3-mercaptopyruvate sulfurtransferase: 119649311.
L-Cysteine <=> Mercaptopyruvate. L-Cysteine + 2-Oxoglutarate <=> Mercaptopyruvate + Glutamate (R00896, EC 2.6.1.1). Catalysed by aspartate aminotransferase, cytoplasmic: Got1; aspartate aminotransferase, mitochondrial: Got2.
L-Cysteate <=> 3-Sulfopyruvate. L-Cysteate + 2-Oxoglutarate <=> 3-Sulfopyruvate + L-Glutamate (R02433, EC 2.6.1.1). Catalysed by aspartate aminotransferase, cytoplasmic: Got1; aspartate aminotransferase, mitochondrial: Got2.
L-Cystine => Thiocysteine. L-Cystine + H2O <=> Pyruvate + Ammonia + Thiocysteine (R02408, EC 4.4.1.1, 4.4.1.13). Catalysed by kynurenine---oxoglutarate transaminase / cysteine-S-conjugate beta-lyase / glutamine---phenylpyruvate transaminase: Kyat; cystathionine gamma-lyase: 119657243, 119657535, 119657536, 119658143, 119658393.
O-Phospho-L-serine <=> 3-Phosphonooxypyruvate. O-Phospho-L-serine + 2-Oxoglutarate <=> 3-Phosphonooxypyruvate + L-Glutamate (R04173, EC 2.6.1.52). Catalysed by phosphoserine aminotransferase: 119651498.
3-Phosphonooxypyruvate <=> 3-Phospho-D-glycerate. 3-Phospho-D-glycerate + NAD+ <=> 3-Phosphonooxypyruvate + NADH + H+ (R01513, EC 1.1.1.95). Catalysed by D-3-phosphoglycerate dehydrogenase / 2-oxoglutarate reductase: 119646458.
(2R)-3-Sulfolactate <=> 3-Sulfopyruvate. (2R)-3-Sulfolactate + NAD+ <=> 3-Sulfopyruvate + NADH + H+ (R07136, EC 1.1.1.37). Catalysed by malate dehydrogenase: Mdh1 (119647193), 119658154; malate dehydrogenase: 119647083, 119652055, 119652194, 119653489, 119654124, 119658178, Mdh2 (119660438).

Modules complete in this genome
Methionine degradation (M00035)
Methionine salvage pathway (M00034)
Cysteine biosynthesis, homocysteine + serine => cysteine (M00338)
